A KEGG organism pathway
Organism: Methylosinus trichosporium (Prokaryotes > Bacteria > Alphaproteobacteria > Methylosinus)
Genes are placed on KEGG's reference pathway by orthology. The organism may not use every step.

Reactions
- epsilon-Caprolactone => 6-Hydroxyhexanoic acid. epsilon-Caprolactone + H2O <=> 6-Hydroxyhexanoic acid (R03751, EC 3.1.1.83). Catalysed by epsilon-lactone hydrolase: CQW49_09095.
- 5-Carboxy-2-pentenoyl-CoA => (3S)-3-Hydroxyadipyl-CoA. 5-Carboxy-2-pentenoyl-CoA + H2O <=> (3S)-3-Hydroxyadipyl-CoA (R06942, EC 4.2.1.17). Catalysed by enoyl-CoA hydratase: CQW49_21250; 3-hydroxyacyl-CoA dehydrogenase / enoyl-CoA hydratase / 3-hydroxybutyryl-CoA epimerase: CQW49_15500.
- (3S)-3-Hydroxyadipyl-CoA => 3-Oxoadipyl-CoA. (3S)-3-Hydroxyadipyl-CoA + NAD+ <=> 3-Oxoadipyl-CoA + NADH + H+ (R06941, EC 1.1.1.35). Catalysed by 3-hydroxyacyl-CoA dehydrogenase / enoyl-CoA hydratase / 3-hydroxybutyryl-CoA epimerase: CQW49_15500.
- Cyclohexyl isocyanide => N-Cyclohexylformamide. N-Cyclohexylformamide <=> Cyclohexyl isocyanide + H2O (R05771, EC 4.2.1.103). Catalysed by cyclohexyl-isocyanide hydratase: CQW49_21200, CQW49_17635, CQW49_07215.

This pathway is Caprolactam degradation - Methylosinus trichosporium.
KEGG pathway mtw00930
Class: Metabolism > Xenobiotics biodegradation and metabolism
